A KEGG organism pathway
Organism: Kribbella soli (Prokaryotes > Bacteria > Actinomycetota > Kribbella)
Projected from a reference pathway through KEGG orthologs, so not all of it need apply to this organism.

Reactions
- 4-Fumarylacetoacetate => Fumarate + Acetoacetate. Acetoacetate + Fumarate <=> 4-Fumarylacetoacetate + H2O (R01364, EC 3.7.1.2). Catalysed by fumarylacetoacetase: fahA (OG809_20785).
- Acrylonitrile => Acrylamide. Acrylamide <=> Acrylonitrile + H2O (R05379, EC 4.2.1.84). Catalysed by nitrile hydratase subunit alpha: nthA (OG809_34975); nitrile hydratase subunit beta: nthB (OG809_34980).
- Acrylamide => Acrylic acid. Acrylic acid + Ammonia <=> Acrylamide + H2O (R05551, EC 3.5.1.4). Catalysed by amidase: OG809_17645, OG809_19400, OG809_26715.
- Phenylacetonitrile => 2-Phenylacetamide. Phenylacetonitrile + H2O <=> 2-Phenylacetamide (R07854, EC 4.2.1.84). Catalysed by nitrile hydratase subunit alpha: nthA; nitrile hydratase subunit beta: nthB.
- 2-Phenylacetamide => Phenylacetic acid. 2-Phenylacetamide + H2O <=> Phenylacetic acid + Ammonia (R02540, EC 3.5.1.4). Catalysed by amidase: OG809_17645, OG809_19400, OG809_26715.
- Phenylacetonitrile => Phenylacetic acid. Phenylacetonitrile + 2 H2O <=> Phenylacetic acid + Ammonia (R07855, EC 3.5.5.1). Catalysed by nitrilase: OG809_28615.

This pathway is Styrene degradation - Kribbella soli.
KEGG pathway ksl00643
Class: Metabolism > Xenobiotics biodegradation and metabolism
